Organism: Rhodomicrobium udaipurense. Proteins placed by automatic annotation (unreviewed entries).

Sub-pathway: L-glutamate 5-semialdehyde from L-glutamate
Step 1 of 2: glutamate 5-kinase (EC 2.7.2.11). Genes: proB (JDN41_13240, A0A8I1GGP4)
  L-glutamate + ATP = L-glutamyl 5-phosphate + ADP [RHEA:14877]
Step 2 of 2: glutamate-5-semialdehyde dehydrogenase (EC 1.2.1.41). Genes: proA (JDN41_13250, A0A8I1GI02)
  L-glutamate 5-semialdehyde + phosphate + NADP(+) = L-glutamyl 5-phosphate + NADPH + H(+) [RHEA:19541]

Sub-pathway: L-proline from L-glutamate 5-semialdehyde
Step 1 of 1: pyrroline-5-carboxylate reductase (EC 1.5.1.2). Genes: proC (JDN41_15395, A0A8I1GD95)
  L-proline + NAD(+) = (S)-1-pyrroline-5-carboxylate + NADH + 2 H(+) [RHEA:14105]
  L-proline + NADP(+) = (S)-1-pyrroline-5-carboxylate + NADPH + 2 H(+) [RHEA:14109]

Not placed at a step:
Other members. Genes: JDN41_14060 (A0A8I1KKY5)

Pathway: L-proline biosynthesis (amino-acid biosynthesis) in Rhodomicrobium udaipurense.
